L-methionine biosynthesis via de novo pathway in Natrinema pallidum

Class: Amino-acid biosynthesis. Proteins placed by automatic annotation (unreviewed entries).

Sub-pathway: L-homoserine from L-aspartate
Step 1 of 3: aspartate kinase (EC 2.7.2.4). Genes: FGF80_00030 (A0A4P9TAT9)
  L-aspartate + ATP = 4-phospho-L-aspartate + ADP [RHEA:23776]

Sub-pathway: O-acetyl-L-homoserine from L-homoserine
Step 1 of 1: homoserine O-acetyltransferase (EC 2.3.1.31). Genes: metX (FGF80_00450, A0A4V1IEK4)
  L-homoserine + acetyl-CoA = O-acetyl-L-homoserine + CoA [RHEA:13701]

Not placed at a step:
Other members. Genes: metE (FGF80_03420, A0A4P9TCB9), FGF80_07350 (A0A4P9TH08)
